Pathway: D-Amino acid metabolism - Paucibacter sediminis
KEGG pathway pais00470
Organism: Paucibacter sediminis (Prokaryotes > Bacteria > Betaproteobacteria > Roseateles)
Projected from a reference pathway through KEGG orthologs, so not all of it need apply to this organism.
Only part of this genome's gene assignments is listed here.
Class: Metabolism > Metabolism of other amino acids

[Reactions]
  D-Arginine => D-Ornithine. D-Arginine + H2O <=> D-Ornithine + Urea (R02458, EC 3.5.3.10). Catalysed by guanidinobutyrase / D-arginase: speB (PFX98_08460).
  L-Alanine <=> D-Alanine (R00401, EC 5.1.1.1). Catalysed by alanine racemase: alr (PFX98_08275).
  D-Glutamine => D-Glutamate. D-Glutamine + H2O <=> D-Glutamate + Ammonia (R01579, EC 3.5.1.2). Catalysed by glutaminase: PFX98_03490.
  D-Glutamate => UDP-N-acetylmuramoyl-L-alanyl-D-glutamate. ATP + UDP-N-acetylmuramoyl-L-alanine + D-Glutamate <=> ADP + Orthophosphate + UDP-N-acetylmuramoyl-L-alanyl-D-glutamate (R02783, EC 6.3.2.9). Catalysed by UDP-N-acetylmuramoylalanine--D-glutamate ligase: murD (PFX98_01895).
  N-Acetyl-D-glutamate <=> N-Acetyl-L-glutamate (R13097, EC 5.1.1.25). Catalysed by L-Ala-D/L-Glu epimerase / N-acetyl-D-glutamate racemase: PFX98_06780.
  L-Glutamate <=> D-Glutamate (R00260, EC 5.1.1.3). Catalysed by glutamate racemase: murI (PFX98_23720).
  LL-2,6-Diaminoheptanedioate <=> meso-2,6-Diaminoheptanedioate (R02735, EC 5.1.1.7). Catalysed by diaminopimelate epimerase: dapF (PFX98_10875).
